Pathway: Protein export - Anaerocolumna chitinilytica
KEGG pathway acht03060
Organism: Anaerocolumna chitinilytica (Prokaryotes > Bacteria > Clostridia > Anaerocolumna)
Projected from a reference pathway through KEGG orthologs, so not all of it need apply to this organism.
Class: Genetic Information Processing > Folding, sorting and degradation

## Genes
  secY (bsdcttw_43850): protein translocase subunit SecY [K03076]
  bsdcttw_03390: hypothetical protein [K03073]
  secG (bsdcttw_35380): preprotein translocase subunit SecG [K03075]
  secD (bsdcttw_23680): protein translocase subunit SecD [K03072]
  secF (bsdcttw_23670): protein-export membrane protein SecF [K03074]
  bsdcttw_12820: protein translocase subunit SecDF [K12257]
  bsdcttw_10000: hypothetical protein [K03210]
  bsdcttw_49550: hypothetical protein [K03217]
  secA (bsdcttw_03790): protein translocase subunit SecA [K03070; EC 7.4.2.8]
  ffh (bsdcttw_28360): signal recognition particle protein [K03106; EC 3.6.5.4]
  bsdcttw_28520: hypothetical protein [K03110]
  bsdcttw_15150: arsenical pump-driving ATPase [K01551; EC 7.3.2.7, 7.3.-.-]
  bsdcttw_16490: arsenic-transporting ATPase [K01551; EC 7.3.2.7, 7.3.-.-]
  bsdcttw_16510: arsenic-transporting ATPase [K01551; EC 7.3.2.7, 7.3.-.-]
  bsdcttw_28300: signal peptidase I [K03100; EC 3.4.21.89]
  bsdcttw_29290: hypothetical protein [K03100; EC 3.4.21.89]
  bsdcttw_29300: signal peptidase I [K03100; EC 3.4.21.89]
  bsdcttw_43750: signal peptidase I [K03100; EC 3.4.21.89]
  lspA (bsdcttw_27740): lipoprotein signal peptidase [K03101; EC 3.4.23.36]
  bsdcttw_42420: hypothetical protein [K03101; EC 3.4.23.36]
  bsdcttw_04240: hypothetical protein [K13280; EC 3.4.21.89]
